Organism: Lonicera japonica
Source: MapMan bin assignment (PLAZA 5.0)

Genes assigned to this bin (2):
- Lj2C1238T12
- Lj2C1239T49

MapMan bin: Photosynthesis > photophosphorylation > photosystem II > PS-II complex > reaction center complex > component D1/PsbA
Identifier: 1.1.1.2.1.1
Parent bin: Photosynthesis > photophosphorylation > photosystem II > PS-II complex > reaction center complex
